# Sulfur relay system - Labrus mixtus (cuckoo wrasse)
KEGG pathway lmix04122
Organism: Labrus mixtus (cuckoo wrasse) (Eukaryotes > Animals > Fishes > other Teleostei)
Projected from a reference pathway through KEGG orthologs, so not all of it need apply to this organism.
Class: Genetic Information Processing > Folding, sorting and degradation

[Interactions and regulation (reference wiring, genes placed by orthology)]
  nfs1 activates mpst/132954043 [TST]/132987206 [TST].
  mpst/132954043 [TST]/132987206 [TST] activates mocs3.
  ctu1 activates ctu2.
  nfs1 activates mocs3.
  urm1 activates mocs3.
  132992641 [MOCS2B] binds mocs3.

[Genes]
  132954043: LOW QUALITY PROTEIN: thiosulfate sulfurtransferase-like [K01011; EC 2.8.1.1, 2.8.1.2]
  mpst (132954044): (RefSeq) 3-mercaptopyruvate sulfurtransferase [K01011; EC 2.8.1.1, 2.8.1.2]
  132987206: 3-mercaptopyruvate sulfurtransferase-like [K01011; EC 2.8.1.1, 2.8.1.2]
  132992641: molybdopterin synthase catalytic subunit [K03635; EC 2.8.1.12]
  nfs1 (132976937): (RefSeq) cysteine desulfurase, mitochondrial [K04487; EC 2.8.1.7]
  mocs3 (132992883): (RefSeq) adenylyltransferase and sulfurtransferase MOCS3 isoform X1 [K11996; EC 2.7.7.80, 2.8.1.11]
  urm1 (132992240): ubiquitin related modifier 1 [K12161]
  ctu1 (132973912): cytoplasmic tRNA 2-thiolation protein 1 [K14168; EC 2.7.7.-]
  ctu2 (132975766): cytoplasmic tRNA 2-thiolation protein 2 [K14169]
